Organism: Erigeron canadensis
Source: MapMan bin assignment (PLAZA 5.0)

Genes assigned to this bin (2):
- ECA232G4813
- ECA246G5105

MapMan bin: Protein biosynthesis > translation initiation > Pre-Initiation Complex (PIC) module > eIF2 Met-tRNA binding factor activity > eIF2-GDP recycling complex (eIF2B) > component eIF2B-delta
Identifier: 17.4.1.2.3.4
Parent bin: Protein biosynthesis > translation initiation > Pre-Initiation Complex (PIC) module > eIF2 Met-tRNA binding factor activity > eIF2-GDP recycling complex (eIF2B)
